L-isoleucine biosynthesis in Streptomyces oceani

Class: Amino-acid biosynthesis. Proteins placed by automatic annotation (unreviewed entries).

Sub-pathway: 2-oxobutanoate from pyruvate
Step 1 of 3: (R)-citramalate synthase (EC 2.3.3.21). Genes: AN216_02880 (A0A1E7KNU8)
  pyruvate + acetyl-CoA + H2O = (3R)-citramalate + CoA + H(+) [RHEA:19045]

Sub-pathway: L-isoleucine from 2-oxobutanoate
Step 1 of 4: acetolactate synthase (EC 2.2.1.6). Genes: AN216_02925 (A0A1E7KNG4), AN216_02930 (A0A1E7KNP4)
  2 pyruvate + H(+) = (2S)-2-acetolactate + CO2 [RHEA:25249]
Step 2 of 4: ketol-acid reductoisomerase (NADP(+)) (EC 1.1.1.86); ketol-acid reductoisomerase [NAD(P)(+)] (EC 1.1.1.383). Genes: ilvC (AN216_02920, A0A1E7KNN8)
  (2R)-2,3-dihydroxy-3-methylbutanoate + NADP(+) = (2S)-2-acetolactate + NADPH + H(+) [RHEA:22068]
  (2R,3R)-2,3-dihydroxy-3-methylpentanoate + NADP(+) = (S)-2-ethyl-2-hydroxy-3-oxobutanoate + NADPH + H(+) [RHEA:13493]
Step 3 of 4: dihydroxy-acid dehydratase (EC 4.2.1.9). Genes: ilvD (AN216_24570, A0A1E7JTX8)
  (2R)-2,3-dihydroxy-3-methylbutanoate = 3-methyl-2-oxobutanoate + H2O [RHEA:24809]
  (2R,3R)-2,3-dihydroxy-3-methylpentanoate = (S)-3-methyl-2-oxopentanoate + H2O [RHEA:27694]
Step 4 of 4: branched-chain-amino-acid transaminase (EC 2.6.1.42). Genes: AN216_02890 (A0A1E7KNF0)
  L-isoleucine + 2-oxoglutarate = (S)-3-methyl-2-oxopentanoate + L-glutamate [RHEA:24801]
  L-leucine + 2-oxoglutarate = 4-methyl-2-oxopentanoate + L-glutamate [RHEA:18321]
  L-valine + 2-oxoglutarate = 3-methyl-2-oxobutanoate + L-glutamate [RHEA:24813]
